Organism: Malus domestica
Source: MdomesticaCyc enzyme list, placed on PMN pathways by enzyme name (computationally predicted pathway/genome database)

Reactions in order:
1. H2O + L-arginine => urea + L-ornithine (EC 3.5.3.1)
   enzyme: arginase, encoded by MD02G1206500, MD02G1206600, MD07G1119200
2. L-ornithine + 2-oxoglutarate => L-glutamate + L-glutamate 5-semialdehyde (EC 2.6.1.13)
   enzyme: ornithine aminotransferase, encoded by MD05G1281300, MD10G1260100
3. L-glutamate 5-semialdehyde + H2O + NAD+ => L-glutamate + NADH + 2 H+ (EC 1.2.1.88)
   enzyme: 1-pyrroline-5-carboxylate dehydrogenase, encoded by MD01G1140200, MD06G1189000, MD07G1204500, MD09G1225500, MD12G1150700, MD14G1196000

Genes (11): MD02G1206500, MD02G1206600, MD07G1119200, MD05G1281300, MD10G1260100, MD01G1140200, MD06G1189000, MD07G1204500, MD09G1225500, MD12G1150700, MD14G1196000

The pathway described above is: L-arginine degradation I (arginase pathway)

Identifier: ARGASEDEG-PWY
Synonyms: L-arginase degradative pathway; L-glutamate biosynthesis
Pathway class: L-arginine Degradation; L-glutamate Biosynthesis
Evidence in the reference record: computational

Summary (from the reference record of this pathway):
General Background Arginase-mediated L-arginine degradation is widely distributed in the biosphere, and is found in all primary kingdoms [PMID 8759304]. The first step in this process, catalyzed by the enzyme arginase, is the hydrolysis of L-arginine to form L-ornithine and urea. There are many variations of the arginase pathway, since the fate of the products of the arginase reaction may be different in different organisms. Variants of arginase-based L-arginine-degradation pathways include arginine degradation I (arginase pathway), arginine degradation VI (arginase 2 pathway), and arginine degradation VII (arginase 3 pathway). About This Pathway This variant is the "classical" arginase pathway, having the widest distribution. The pathway is found in mammals as well as many bacteria. In this pathway L-arginine is converted into L-glutamate in a series of three steps; following the initial step, catalyzed by arginase, L-ornithine is converted to L-glutamate γ-semialdehyde by ornithine aminotransferase (OAT). L-glutamate γ-semialdehyde undergoes a spontaneous conversion to (S)-1-pyrroline-5-carboxylate, which is then converted in the third step, catalyzed by Δ-1-pyrroline-5-carboxylate dehydrogenase, to L-glutamate. In a subsequent step glutamate dehydrogenase (GDH) removes the amino group from L-glutamate, generating 2-oxoglutarate, which is fed to the TCA cycle (see glutamate degradation I). Such conversion into L-glutamate is a common route for the degradation of amino acids, including L-glutamine, L-histidine, and L-proline (see the pathways glutamine degradation I, histidine degradation I and proline degradation). In mammals, the enzymes catalyzing the reactions of this pathway are present in the mitochondrial matrix. There are two isoforms of mammalian arginases - a mitochondrial form, including the humane arginase type 2, and a cytosolic form, which includes the human arginase type 1. The cytosolic arginases, however, are believed to be involved mostly in the urea cycle (see urea cycle) [PMID 6408859], although this notion has been questioned [PMID 15050972]. Human arginases were found in many tissues, including kidney and prostate, brain, skeletal muscle, placenta, lung, mammary gland, macrophage, uterus, testis, and gut [PMID 9256072, 15050972]. In prokaryotes, this pathway is used for the catabolism of L-arginine as either a carbon or a nitrogen source. Arginases have been detected in and characterized from several species, including bacilii [PMID 2029528, 7540694], agrobacteria [PMID 3758074, 3957872], cyanobacteria [PMID 100070, 10648527], Proteus spp. [PMID 4579440], Thermus aquaticus [PMID 64178], and mycobacteria [PMID 13192096]. However, in most of these cases the fate of L-ornithine is not known [PMID 3534538]. In some cases L-arginine can can be utilized by the organism as both carbon and nitrogen source, while in others it is used only as a nitrogen source. In addition, some organisms possess the enzyme urease, which converts the urea formed by arginase into carbon monoxide and ammonia, a favorite nitrogen source. In some strains, such as Bacillus licheniformis, the pathway is subject to strong catabolite repression during growth on glucose [PMID 5674049]. In some strains, the pathway is also subject to nitrogen catabolite repression. Such regulation is species specific and is not universal [PMID 6124533]. Although this pathway was not originally believed to act in plants, later studies provided evidence for its existence [PMID 18419821, 18621980]. For example, in Pinus sylvestris (Scots pine), this pathway appears to be required to provide the glutamate that is needed for glutamine biosynthesis during the early stages of seed germination [PMID 18621980]. However, further work will be required to determine if this is the only pathway that operates in plants, or whether additional pathways such as arginine degradation VI (arginase 2 pathway) can also contribute to arginine degradation [PMID 18419821, 9576796].
